AGORA2 Brachyspira aalborgi PC4580III: Glutathione metabolism
Organism: Brachyspira aalborgi PC4580III
4 reactions and 5 genes.

1. (5-Glutamyl)-peptide:amino-acid 5-glutamyltransferase, EC 2.3.2.2
   L-3-Cyanoalanine + L-glutamate + proton <-> gamma-Glutamyl-beta-cyanoalanine + Water  (cytosol)
   Genes: Brachyspira_aalborgi_PC4580III__.RAST.CDS.2278

2. (5-Glutamyl)-peptide:amino-acid 5-glutamyltransferase, EC 2.3.2.2
   L-3-Cyanoalanine + L-glutamate + 2 proton -> gamma-Glutamyl-3-aminopropiononitrile + Carbon dioxide + Water  (cytosol)
   Genes: Brachyspira_aalborgi_PC4580III__.RAST.CDS.2278

3. Alanyl Aminopeptidase (Cys-Gly), EC 3.4.11.1, 3.4.11.2, 3.4.11.23, 3.4.13.-, 3.4.13.18
   L-cysteinylglycine + Water -> L-cysteine + Glycine  (cytosol)
   Genes: Brachyspira_aalborgi_PC4580III__.RAST.CDS.2020 or Brachyspira_aalborgi_PC4580III__.RAST.CDS.1931 or (Brachyspira_aalborgi_PC4580III__.RAST.CDS.138 or Brachyspira_aalborgi_PC4580III__.RAST.CDS.1690)

4. Gamma-glutamyltransferase, EC 2.3.2.2
   L-cysteinylglycine + L-glutamate -> Reduced glutathione + Water  (cytosol)
   Genes: Brachyspira_aalborgi_PC4580III__.RAST.CDS.2278